Tricarboxylic acid cycle in Methanoculleus bourgensis MS2

Class: Carbohydrate metabolism. Proteins placed by automatic annotation (unreviewed entries).

Sub-pathway: succinate from succinyl-CoA (ligase route)
Step 1 of 1: succinate--CoA ligase (ADP-forming) (EC 6.2.1.5); succinate--CoA ligase (GDP-forming) (EC 6.2.1.4). Genes: sucD (BN140_0891, I7LM03)
  succinate + ATP + CoA = succinyl-CoA + ADP + phosphate [RHEA:17661]
  GTP + succinate + CoA = succinyl-CoA + GDP + phosphate [RHEA:22120]
